2-deoxy-D-ribose 1-phosphate degradation in Microcaecilia unicolor

Class: Carbohydrate degradation. Proteins placed by automatic annotation (unreviewed entries).

Sub-pathway: D-glyceraldehyde 3-phosphate and acetaldehyde from 2-deoxy-alpha-D-ribose 1-phosphate
Step 2 of 2: deoxyribose-phosphate aldolase (EC 4.1.2.4). Genes: DERA (A0A6P7YZY5)
  2-deoxy-D-ribose 5-phosphate = D-glyceraldehyde 3-phosphate + acetaldehyde [RHEA:12821]
